Agmatine biosynthesis in Richelia intracellularis HH01

Class: Amine and polyamine biosynthesis. Proteins placed by automatic annotation (unreviewed entries).

Sub-pathway: agmatine from L-arginine
Step 1 of 1: arginine decarboxylase (EC 4.1.1.19). Genes: speA (RINTHH_5060, M1X4T7)
  L-arginine + H(+) = agmatine + CO2 [RHEA:17641]
